Base excision repair - Neisseria animaloris
KEGG pathway nani03410
Organism: Neisseria animaloris (Prokaryotes > Bacteria > Betaproteobacteria > Neisseria)
Projected from a reference pathway through KEGG orthologs, so not all of it need apply to this organism.
Class: Genetic Information Processing > Replication and repair

Genes:
* nth (NCTC12227_01212): endonuclease III [K10773; EC 3.2.2.-, 4.2.99.18]
* ung (NCTC12227_00701): uracil-DNA glycosylase [K03648; EC 3.2.2.27]
* mutY (NCTC12227_00205): adenine glycosylase [K03575; EC 3.2.2.31]
* mutM (NCTC12227_01422): formamidopyrimidine-DNA glycosylase [K10563; EC 3.2.2.23, 4.2.99.18]
* tag (NCTC12227_01502): DNA-3-methyladenineglycosylase I [K01246; EC 3.2.2.20]
* NCTC12227_01462: putative uracil-DNA glycosylase, family 4 [K21929; EC 3.2.2.27]
* xthA (NCTC12227_00055): exodeoxyribonuclease III [K01142; EC 3.1.11.2]
* exoA (NCTC12227_00223): exodeoxyribonuclease [K01142; EC 3.1.11.2]
* polA (NCTC12227_02036): DNA polymerase I [K02335; EC 2.7.7.7]
* recJ (NCTC12227_01632): RecJ [K07462; EC 3.1.-.-]
* ligA_2 (NCTC12227_00545): DNA ligase [K01972; EC 6.5.1.2]
